# Lipid metabolism > lipid trafficking > endoplasmic reticulum-plastid lipid transfer > TGD lipid importer complex > substrate binding component TGD2

Organism: Citrus clementina
Source: MapMan bin assignment (PLAZA 5.0)

Genes assigned to this bin (1):
- LOC18048783 (protein TRIGALACTOSYLDIACYLGLYCEROL 2, chloroplastic)

Identifier: 5.8.2.2.2
Parent bin: Lipid metabolism > lipid trafficking > endoplasmic reticulum-plastid lipid transfer > TGD lipid importer complex
